Organism: Desulforamulus profundi. Proteins placed by automatic annotation (unreviewed entries).

Sub-pathway: XMP from xanthine
Step 1 of 1: xanthine phosphoribosyltransferase (EC 2.4.2.22). Genes: xpt (P378_04780, A0A2C6MD88)
  XMP + diphosphate = xanthine + 5-phospho-alpha-D-ribose 1-diphosphate [RHEA:10800]

Pathway: XMP biosynthesis via salvage pathway (purine metabolism) in Desulforamulus profundi.
